A KEGG organism pathway
Organism: Flavobacterium channae (Prokaryotes > Bacteria > Bacteroidota > Flavobacterium)
The steps and any description are KEGG's general ones. This genome's genes are matched to them by orthology.
Only part of this genome's gene assignments is listed here.

Genes:
ligA (LOS89_04710): NAD-dependent DNA ligase LigA [K01972; EC 6.5.1.2]
polA (LOS89_11380): DNA polymerase I [K02335; EC 2.7.7.7]
LOS89_07150: UvrD-helicase domain-containing protein [K03657; EC 5.6.2.4]
uvrA (LOS89_05170): excinuclease ABC subunit A [K03701]
uvrA (LOS89_08150): excinuclease ABC subunit A [K03701]
uvrB (LOS89_08635): excinuclease ABC subunit B [K03702]
uvrC (LOS89_00530): excinuclease ABC subunit C [K03703]
mfd (LOS89_12180): transcription-repair coupling factor [K03723; EC 5.6.2.4]

Name of this pathway: Nucleotide excision repair - Flavobacterium channae
KEGG pathway fcb03420
Class: Genetic Information Processing > Replication and repair

Nucleotide excision repair (NER) is a mechanism to recognize and repair bulky DNA damage caused by compounds, environmental carcinogens, and exposure to UV-light. In humans hereditary defects in the NER pathway are linked to at least three diseases: xeroderma pigmentosum (XP), Cockayne syndrome (CS), and trichothiodystrophy (TTD). The repair of damaged DNA involves at least 30 polypeptides within two different sub-pathways of NER known as transcription-coupled repair (TCR-NER) and global genome repair (GGR-NER). TCR refers to the expedited repair of lesions located in the actively transcribed strand of genes by RNA polymerase II (RNAP II). In GGR-NER the first step of damage recognition involves XPC-hHR23B complex together with XPE complex (in prokaryotes, uvrAB complex). The following steps of GGR-NER and TCR-NER are similar.
